Pathway: Nitrogen metabolism - Bombilactobacillus thymidiniphilus
KEGG pathway bog00910
Organism: Bombilactobacillus thymidiniphilus (Prokaryotes > Bacteria > Bacilli > Bombilactobacillus)
Projected from a reference pathway through KEGG orthologs, so not all of it need apply to this organism.
Class: Metabolism > Energy metabolism

The biological process of the nitrogen cycle is a complex interplay among different microorganisms catalyzing different reactions, where nitrogen is found in various oxidation states ranging from +5 in nitrate to -3 in ammonia. The core nitrogen cycle involves four reduction pathways and two oxidation pathways. Nitrogen fixation is the process of reducing atmospheric molecular nitrogen to ammonia, a biologically useful reduced form incorporated into amino acids and other vital compounds. The ability of fixing atmospheric nitrogen by the nitrogenase enzyme complex is present in restricted prokaryotes (diazotrophs). The other reduction pathways are assimilatory nitrate reduction and dissimilatory nitrate reduction both for conversion to ammonia, and denitrification. Denitrification is a respiration in which nitrate or nitrite is reduced as a terminal electron acceptor under low oxygen or anoxic conditions, producing gaseous nitrogen compounds (N2, NO and N2O) to the atmosphere. The two oxidation pathways are nitrification and anaerobic ammonium oxidation (anammox). Nitrification is the oxidation of ammonia (NH3) with oxygen into nitrite followed by the oxidation of nitrite into nitrate. The first step is performed by ammonia-oxidizing microorganisms (e.g., Nitrosomonas and Nitrosococcus) and the second step by nitrite-oxidizing microorganisms (e.g., Nitrobacter). Anammox is a biochemical process of oxidizing ammonium (NH4+) into dinitrogen gas (N2) using nitrite as an electron acceptor. It occurs in the anammoxosome, a membrane bound compartment inside the cytoplasm, of anammox bacteria (e.g., Planctomycetes).

Reactions:
Carbamoyl phosphate => Carbamate. ATP + Carbamate <=> ADP + Carbamoyl phosphate (R01395, EC 2.7.2.2). Catalysed by carbamate kinase: arcC (MOO47_04250).
Ammonia => L-Glutamine. ATP + L-Glutamate + Ammonia <=> ADP + Orthophosphate + L-Glutamine (R00253, EC 6.3.1.2). Catalysed by glutamine synthetase: glnA (MOO47_06360).
